One subsystem of EMBL GEMs Sulfitobacter pseudonitzschiae SMR1, a genome-scale metabolic model of Sulfitobacter pseudonitzschiae SMR1: 4 reactions and 5 genes.
The model file names no subsystems; reactions are grouped by the subsystem or pathway that their identifiers have in BiGG, VMH, KEGG or MetaCyc, so a group may be only a fragment of its pathway.

- ATP + CoA + Hexadecanoate (n-C16:0) => AMP + Palmitoyl-CoA (n-C16:0CoA) + Diphosphate in the cytosol. Fatty acid  CoA ligase  hexadecanoate (EC 6.2.1.3), encoded by WP_050757564.1 or WP_089419786.1 or WP_089422405.1 or WP_089422447.1 or WP_089423007.1.
- ATP + CoA + Hexadecenoate (n-C16:1) => AMP + Hexadecenoyl-CoA (n-C16:1CoA) + Diphosphate in the cytosol. Fatty acid  CoA ligase  hexadecenoate, encoded by WP_089422405.1 or WP_089422447.1 or WP_089423007.1.
- ATP + CoA + Octadecenoate (n-C18:1) => AMP + Octadecenoyl-CoA (n-C18:1CoA) + Diphosphate in the cytosol. Fatty acid  CoA ligase  octadecenoate, encoded by WP_089422405.1 or WP_089422447.1 or WP_089423007.1.
- ATP + CoA + Octanoate (n-C8:0) => AMP + Octanoyl-CoA (n-C8:0CoA) + Diphosphate in the cytosol. Fatty-acid--CoA ligase (octanoate) (EC 6.2.1.3), no gene assigned.

Genes: WP_050757564.1, WP_089419786.1, WP_089422405.1, WP_089422447.1, WP_089423007.1

Subsystem: Fatty acid activation